Organism: Sellimonas intestinalis. Proteins placed by automatic annotation (unreviewed entries).

Sub-pathway: GMP from XMP (L-Gln route)
Step 1 of 1: GMP synthase (glutamine-hydrolyzing) (EC 6.3.5.2). Genes: guaA (DW016_03765, A0A3E3K3Q6)
  XMP + L-glutamine + ATP + H2O = GMP + L-glutamate + AMP + diphosphate + 2 H(+) [RHEA:11680]

Pathway: GMP biosynthesis (purine metabolism) in Sellimonas intestinalis.
